Organism: Glarea lozoyensis 74030. Proteins placed by automatic annotation (unreviewed entries).

Sub-pathway: CTP from UDP
Step 2 of 2: CTP synthase (glutamine hydrolyzing) (EC 6.3.4.2). Genes: M7I_1409 (H0EG01), M7I_1949 (H0EHH0)
  UTP + L-glutamine + ATP + H2O = CTP + L-glutamate + ADP + phosphate + 2 H(+) [RHEA:26426]

Pathway: CTP biosynthesis via de novo pathway (pyrimidine metabolism) in Glarea lozoyensis 74030.
